# alpha-Linolenic acid metabolism - Stylophora pistillata (Smooth Cauliflower Coral)
KEGG pathway spis00592
Organism: Stylophora pistillata (Smooth Cauliflower Coral) (Eukaryotes > Animals > other Eumetazoa > Cnidarians)
Genes are placed on KEGG's reference pathway by orthology. The organism may not use every step.
Class: Metabolism > Lipid metabolism

Reactions:
- OPC8-CoA => trans-2-Enoyl-OPC8-CoA. OPC8-CoA + FAD <=> trans-2-Enoyl-OPC8-CoA + FADH2 (R07888, EC 1.3.3.6). Catalysed by acyl-CoA oxidase: 111344387, 111323200, 111333867, 111333884, 111342187.
- OPC6-CoA => trans-2-Enoyl-OPC6-CoA. OPC6-CoA + FAD <=> trans-2-Enoyl-OPC6-CoA + FADH2 (R07892, EC 1.3.3.6). Catalysed by acyl-CoA oxidase: 111344387, 111323200, 111333867, 111333884, 111342187.
- OPC4-CoA => trans-2-Enoyl-OPC4-CoA. OPC4-CoA + FAD <=> trans-2-Enoyl-OPC4-CoA + FADH2 (R07896, EC 1.3.3.6). Catalysed by acyl-CoA oxidase: 111344387, 111323200, 111333867, 111333884, 111342187.
- Phosphatidylcholine => (9Z,12Z,15Z)-Octadecatrienoic acid. Phosphatidylcholine + H2O <=> 1-Acyl-sn-glycero-3-phosphocholine + (9Z,12Z,15Z)-Octadecatrienoic acid (R07859, EC 3.1.1.4). Catalysed by secretory phospholipase A2: 111326759, 111330429, 111321275, 111321276, 111321277, 111321278, 111320749, 111328934, 111347660, 111345610, 111347695; phospholipase B1, membrane-associated: 111339620; cytosolic phospholipase A2: 111331303, 111347216, 111323105, 111344484, 111342134; HRAS-like suppressor 3: 111341261, 111341274.
- Phosphatidylcholine => (9Z,12Z,15Z)-Octadecatrienoic acid. Phosphatidylcholine + H2O <=> 2-Acyl-sn-glycero-3-phosphocholine + (9Z,12Z,15Z)-Octadecatrienoic acid (R07860, EC 3.1.1.32). Catalysed by HRAS-like suppressor 3: 111341261, 111341274.
